Organism: Qipengyuania aquimaris. Proteins placed by automatic annotation (unreviewed entries).

Sub-pathway: succinyl-CoA from propanoyl-CoA
Step 1 of 3: propionyl-CoA carboxylase (EC 6.4.1.3). Genes: GRI34_06125 (A0A6I4TL73)
  propanoyl-CoA + hydrogencarbonate + ATP = (S)-methylmalonyl-CoA + ADP + phosphate + H(+) [RHEA:23720]

Pathway: propanoyl-CoA degradation (metabolic intermediate metabolism) in Qipengyuania aquimaris.
